MapMan bin: Protein biosynthesis > ribosome biogenesis > small ribosomal subunit (SSU) > SSU proteome > component eS8
Species: Solanum lycopersicum
Database: MapMan bin assignment (MapMan store resource 539)
Identifier: 17.1.3.1.10
Parent bin: Protein biosynthesis > ribosome biogenesis > small ribosomal subunit (SSU) > SSU proteome

Genes assigned to this bin (5):
- LOC101250510 (small ribosomal subunit protein eS8y)
- LOC101254603 (small ribosomal subunit protein eS8)
- LOC101256398 (small ribosomal subunit protein eS8)
- LOC101264059 (small ribosomal subunit protein eS8)
- LOC101267653 (small ribosomal subunit protein eS8)
